Clusters of the STRING functional association network
Organism: Selaginella moellendorffii

Mixed, incl. Receptor serine/threonine kinase binding, and Leucine Rich repeat: D8QNG3_SELML, D8QNI8_SELML, D8QVF1_SELML, D8RNJ6_SELML, D8T152_SELML
Pollen receptor-like kinase 1-6/SFR4-like, and Leucine rich repeat: D8QT19_SELML, D8QX64_SELML, D8RXB6_SELML, D8SVY7_SELML, D8SXT4_SELML
Mixed, incl. Tissue homeostasis, and Detection of bacterium: CLV1C-2, D8R4A3_SELML, D8SC69_SELML, D8TB44_SELML, D8TCQ3_SELML, D8TF07_SELML
cGMP metabolic process, and Response to steroid hormone: D8QZJ6_SELML, D8R2B6_SELML, D8R360_SELML, D8R6C7_SELML, SERK2a-1, D8RWB2_SELML, SERK2b-2, SERK2a-2, SERK2b-1, D8SRC0_SELML
cGMP metabolic process, and Response to steroid hormone: D8R360_SELML, D8R6C7_SELML, SERK2b-2, SERK2b-1, D8SRC0_SELML
Peptidyl-diphthamide metabolic process: D8QPR8_SELML, D8QS81_SELML, D8R1E3_SELML, D8RQI7_SELML, D8RRM5_SELML, D8RXI2_SELML, D8S0B5_SELML, D8S3C4_SELML, D8S5M2_SELML, D8S7H1_SELML, D8S7W4_SELML, D8SKQ9_SELML, D8SMP1_SELML, D8T289_SELML, D8T858_SELML, D8T9Q8_SELML
Mixed, incl. Regulation of antifungal innate immune response, and Pattern recognition receptor signaling pathway: MAP3KA3-2, D8RKW8_SELML, ERb-1, ERb-2, ERa-1, ERa-2, TMM-1, TMM-2, D8T551_SELML, D8TBM2_SELML
Mixed, incl. Regulation of antifungal innate immune response, and Pattern recognition receptor signaling pathway: MAP3KA3-2, ERb-1, ERb-2, ERa-1, TMM-2
Peptidyl-diphthamide metabolic process: D8QPR8_SELML, D8QS81_SELML, D8R1E3_SELML, D8RQI7_SELML, D8RRM5_SELML, D8S0B5_SELML, D8S3C4_SELML, D8S5M2_SELML, D8S7H1_SELML, D8T289_SELML, D8T858_SELML
Mixed, incl. Leucine Rich Repeat, and Structural constituent of cell wall: D8QVF8_SELML, D8QVF9_SELML, D8QVG0_SELML, D8QVG1_SELML, D8QXW9_SELML, D8QYD7_SELML, D8R195_SELML, D8R293_SELML, D8RGU9_SELML, D8RMV5_SELML, D8RPF6_SELML, D8RPF7_SELML, D8RR80_SELML, D8RS59_SELML, D8RUM9_SELML, D8RYJ0_SELML, D8S1G6_SELML, D8S1H4_SELML, D8S5S6_SELML, D8S6B0_SELML, D8S7H3_SELML, D8S7H5_SELML, D8SAI2_SELML, D8SAI3_SELML, D8SBG8_SELML, D8SF97_SELML, D8SFU5_SELML, D8SH87_SELML, D8SJD3_SELML, D8SLS8_SELML, D8SQK0_SELML, D8ST15_SELML, D8STG3_SELML, D8SU67_SELML, D8SWQ4_SELML, D8SYS5_SELML, D8SZC0_SELML, D8SZT0_SELML, D8T1X6_SELML, D8T3A1_SELML, D8T4R7_SELML, D8T593_SELML, D8T6G9_SELML, D8T6N0_SELML, D8T8A0_SELML, D8T9R0_SELML, D8TAE7_SELML, D8TBK9_SELML
Mixed, incl. Leucine Rich Repeat, and Structural constituent of cell wall: D8QVF8_SELML, D8QVF9_SELML, D8QVG0_SELML, D8QVG1_SELML, D8QYD7_SELML, D8R195_SELML, D8R293_SELML, D8RGU9_SELML, D8RMV5_SELML, D8RPF7_SELML, D8RR80_SELML, D8RS59_SELML, D8RUM9_SELML, D8RYJ0_SELML, D8S1G6_SELML, D8S1H4_SELML, D8S5S6_SELML, D8S7H3_SELML, D8S7H5_SELML, D8SAI3_SELML, D8SBG8_SELML, D8SF97_SELML, D8SFU5_SELML, D8SH87_SELML, D8SJD3_SELML, D8SLS8_SELML, D8STG3_SELML, D8SU67_SELML, D8SWQ4_SELML, D8SYS5_SELML, D8SZC0_SELML, D8SZT0_SELML, D8T1X6_SELML, D8T3A1_SELML, D8T4R7_SELML, D8T593_SELML, D8T6G9_SELML, D8T6N0_SELML, D8T8A0_SELML, D8T9R0_SELML, D8TAE7_SELML, D8TBK9_SELML
Mixed, incl. Leucine Rich Repeat, and Structural constituent of cell wall: D8QVF8_SELML, D8QVF9_SELML, D8QVG0_SELML, D8QVG1_SELML, D8QYD7_SELML, D8R195_SELML, D8R293_SELML, D8RMV5_SELML, D8RR80_SELML, D8RS59_SELML, D8RUM9_SELML, D8S1G6_SELML, D8S1H4_SELML, D8S7H3_SELML, D8SAI3_SELML, D8SBG8_SELML, D8SF97_SELML, D8SFU5_SELML, D8SH87_SELML, D8SJD3_SELML, D8SLS8_SELML, D8STG3_SELML, D8SU67_SELML, D8SWQ4_SELML, D8SYS5_SELML, D8SZC0_SELML, D8SZT0_SELML, D8T3A1_SELML, D8T4R7_SELML, D8T593_SELML, D8T6G9_SELML, D8T6N0_SELML, D8T8A0_SELML, D8TAE7_SELML, D8TBK9_SELML
Mixed, incl. Leucine Rich Repeat, and Structural constituent of cell wall: D8QVF8_SELML, D8QVF9_SELML, D8QVG0_SELML, D8QYD7_SELML, D8R195_SELML, D8R293_SELML, D8RMV5_SELML, D8RS59_SELML, D8S1G6_SELML, D8S1H4_SELML, D8S7H3_SELML, D8SBG8_SELML, D8SF97_SELML, D8SFU5_SELML, D8SJD3_SELML, D8STG3_SELML, D8SU67_SELML, D8SWQ4_SELML, D8SYS5_SELML, D8SZC0_SELML, D8SZT0_SELML, D8T3A1_SELML, D8T4R7_SELML, D8T593_SELML, D8T6N0_SELML, D8T8A0_SELML, D8TAE7_SELML, D8TBK9_SELML
Mixed, incl. Structural constituent of cell wall, and Receptor serine/threonine kinase binding: D8QVF8_SELML, D8R195_SELML, D8R293_SELML, D8RS59_SELML, D8S1G6_SELML, D8S7H3_SELML, D8SBG8_SELML, D8SF97_SELML, D8SFU5_SELML, D8SJD3_SELML, D8SU67_SELML, D8SWQ4_SELML, D8SZT0_SELML, D8T593_SELML, D8T6N0_SELML, D8T8A0_SELML, D8TBK9_SELML
Mixed, incl. Structural constituent of cell wall, and Malectin-like domain: D8QVF8_SELML, D8R195_SELML, D8R293_SELML, D8RS59_SELML, D8S7H3_SELML, D8SF97_SELML, D8SU67_SELML, D8SWQ4_SELML, D8T6N0_SELML, D8T8A0_SELML, D8TBK9_SELML
Leucine Rich repeat, and Response to steroid hormone: D8R195_SELML, D8RS59_SELML, D8SF97_SELML, D8SU67_SELML, D8SWQ4_SELML
Diphthine synthase, and Diphthamide synthase: D8QS81_SELML, D8R1E3_SELML, D8RQI7_SELML, D8S0B5_SELML, D8T289_SELML, D8T858_SELML
Mixed, incl. Leucine Rich repeats (2 copies), and Receptor serine/threonine kinase binding: D8S1G6_SELML, D8SBG8_SELML, D8SJD3_SELML, D8SZT0_SELML, D8T593_SELML
Leucine Rich repeats (2 copies), and Leucine Rich Repeat: D8QVG0_SELML, D8QYD7_SELML, D8RMV5_SELML, D8S1H4_SELML, D8STG3_SELML, D8SYS5_SELML, D8SZC0_SELML, D8T3A1_SELML, D8T4R7_SELML, D8TAE7_SELML
Leucine Rich repeats (2 copies), and Leucine Rich Repeat: D8QVG0_SELML, D8SYS5_SELML, D8SZC0_SELML, D8T3A1_SELML, D8TAE7_SELML
Mixed, incl. Malectin-like domain, and Structural constituent of cell wall: D8RUM9_SELML, D8SAI3_SELML, D8SH87_SELML, D8SLS8_SELML, D8T6G9_SELML
Defense response to nematode, and PUB protein, U-box domain, plant: D8R047_SELML, D8S2Z7_SELML, D8S894_SELML, D8SC86_SELML, PUB2-1, PUB2-2
Mixed, incl. Glutathione peroxidase activity, and Tyrosine-protein kinase, active site: D8QMR3_SELML, D8R6M7_SELML, D8R7G5_SELML, D8RP74_SELML, D8SY02_SELML, D8T7U1_SELML, D8TAP9_SELML
Mixed, incl. Maf-like protein, and Aromatic-L-amino-acid decarboxylase: D8R086_SELML, TYDC1-1, D8RCL5_SELML, D8S8M5_SELML, D8SD33_SELML
Mixed, incl. Leucine rich repeat: D8R996_SELML, D8RBY3_SELML, D8RXN9_SELML, D8SF16_SELML, D8TGH5_SELML
Mixed, incl. Protein CHUP1-like, and VASt domain: D8S1F1_SELML, D8S4N8_SELML, D8SJS5_SELML, D8SK63_SELML, D8TED4_SELML
Mixed, incl. Ethylene-responsive transcription factor, and Receptor-like protein RLP12/44/30/35: D8QNE1_SELML, D8QX06_SELML, D8QY24_SELML, D8QYY8_SELML, D8RA72_SELML, D8S9J0_SELML, D8SM87_SELML, D8STG2_SELML, D8T3A0_SELML, D8T3A5_SELML, D8T592_SELML
Mixed, incl. AP2/ERF transcription factor ERF/PTI6, and Ethylene-responsive transcription factor: D8QNE1_SELML, D8QX06_SELML, D8QY24_SELML, D8RA72_SELML, D8S9J0_SELML
Receptor-like protein RLP12/44/30/35, and Leucine Rich Repeat: D8SM87_SELML, D8STG2_SELML, D8T3A0_SELML, D8T3A5_SELML, D8T592_SELML
Mixed, incl. Sulfotransferase, and Protein of unknown function DUF3755: D8R4B0_SELML, D8RFX8_SELML, D8RKE9_SELML, D8RMB9_SELML, D8SLF0_SELML, D8SN99_SELML, D8SPD2_SELML
Mixed, incl. B-Box-type zinc finger, and CHORD domain: D8QMM1_SELML, D8QTB3_SELML, D8QUW2_SELML, D8QV51_SELML, D8QWH1_SELML, D8QY91_SELML, D8R169_SELML, D8R7K3_SELML, D8RHN7_SELML, D8RLC2_SELML, D8RM38_SELML, D8RPW3_SELML, D8RPW5_SELML, D8RUA4_SELML, D8RZR3_SELML, D8S1E1_SELML, D8S2R6_SELML, D8S397_SELML, D8S7Z2_SELML, D8SC08_SELML, D8SCW9_SELML, D8SFJ7_SELML, D8SH26_SELML, D8SIL8_SELML, D8SVN3_SELML, D8TBU6_SELML, LMBD1_SELML, D8TFH9_SELML
Mixed, incl. B-Box-type zinc finger, and CHORD domain: D8QTB3_SELML, D8QUW2_SELML, D8QV51_SELML, D8QWH1_SELML, D8QY91_SELML, D8R169_SELML, D8RHN7_SELML, D8RLC2_SELML, D8RPW3_SELML, D8RPW5_SELML, D8RUA4_SELML, D8RZR3_SELML, D8S1E1_SELML, D8S2R6_SELML, D8S397_SELML, D8S7Z2_SELML, D8SC08_SELML, D8SCW9_SELML, D8SFJ7_SELML, D8SH26_SELML, D8SVN3_SELML, LMBD1_SELML, D8TFH9_SELML
Mixed, incl. CHORD domain, and Costars domain: D8QTB3_SELML, D8QWH1_SELML, D8QY91_SELML, D8R169_SELML, D8RLC2_SELML, D8RPW3_SELML, D8RPW5_SELML, D8RUA4_SELML, D8RZR3_SELML, D8S1E1_SELML, D8S2R6_SELML, D8S397_SELML, D8S7Z2_SELML, D8SC08_SELML
CHORD domain, and ESR-mediated signaling: D8QTB3_SELML, D8R169_SELML, D8RLC2_SELML, D8RPW3_SELML, D8RPW5_SELML, D8RZR3_SELML, D8SC08_SELML
Protein kinase inhibitor activity, and ESR-mediated signaling: D8QY91_SELML, D8S1E1_SELML, D8S2R6_SELML, D8S397_SELML, D8S7Z2_SELML
B-Box-type zinc finger, and Cobalamin binding: D8QUW2_SELML, D8RHN7_SELML, D8SCW9_SELML, D8SFJ7_SELML, LMBD1_SELML, D8TFH9_SELML
Mixed, incl. S-type anion channel, and Response to carbon dioxide: D8QPS4_SELML, D8R497_SELML, D8RA87_SELML, D8RAR8_SELML, D8RQR2_SELML, D8RW03_SELML, D8S028_SELML, D8S5U7_SELML, D8SE75_SELML, D8SKM1_SELML, D8SMW1_SELML, D8SQB3_SELML, D8STG6_SELML, D8SUM0_SELML
S-type anion channel, and Response to carbon dioxide: D8R497_SELML, D8RA87_SELML, D8RAR8_SELML, D8S028_SELML, D8S5U7_SELML, D8SKM1_SELML, D8SMW1_SELML
Mixed, incl. RNA pseudouridylate synthase, and SpoU rRNA Methylase family: D8QNX4_SELML, D8QPV3_SELML, D8QT02_SELML, D8QVF4_SELML, D8QWU0_SELML, D8R276_SELML, D8R301_SELML, D8R5A1_SELML, D8R6E1_SELML, D8RG29_SELML, D8RIR4_SELML, D8RKX8_SELML, D8RMB8_SELML, D8RP69_SELML, D8RVL1_SELML, D8S2B1_SELML, D8S387_SELML, D8S3A4_SELML, D8S3A7_SELML, D8S3N7_SELML, D8S3Q3_SELML, D8S6U7_SELML, D8S6Z8_SELML, D8S7X6_SELML, D8S7Y5_SELML, D8S8H2_SELML, D8S8P3_SELML, D8S9W8_SELML, D8S9X0_SELML, D8SJ45_SELML, D8SJX9_SELML, D8SK11_SELML, D8SKM2_SELML, D8SLE9_SELML, D8SLX7_SELML, D8SMI2_SELML, D8SN49_SELML, D8SPI4_SELML, D8SPT8_SELML, D8SR68_SELML, D8SZX6_SELML, D8T4L1_SELML, D8T4P6_SELML, D8T7B3_SELML, D8TBH8_SELML, D8TBI0_SELML
Mixed, incl. Terpene cyclase-like 2, and Mannan endo-1,4-beta-mannosidase-like: D8QN35_SELML, D8QP38_SELML, D8R8K4_SELML, D8R9J4_SELML, D8RCL9_SELML, D8RDG5_SELML, D8RLC6_SELML, MTS17_SELML, D8RLE8_SELML, D8RMF0_SELML, D8RNB1_SELML, D8RNY2_SELML, D8RNZ5_SELML, D8RNZ8_SELML, MTS22_SELML, D8RP02_SELML, D8RPD1_SELML, D8RQ56_SELML, D8RQJ5_SELML, D8RS90_SELML, D8RS96_SELML, D8RT25_SELML, D8S0A7_SELML, D8S1S6_SELML, D8S1T0_SELML, D8S1U8_SELML, D8S3J4_SELML, D8S3M8_SELML, D8S4F7_SELML, D8S6V7_SELML, D8S9S2_SELML, D8SAN8_SELML, D8SIY9_SELML, D8SM38_SELML, D8SMD9_SELML, D8SPS5_SELML, D8SQW1_SELML, D8SUC4_SELML, D8SWN1_SELML, D8SXB2_SELML, D8SXB3_SELML, D8SXD4_SELML, D8T7C5_SELML, D8T835_SELML, D8TGF9_SELML, MTS26_SELML, MTS1_SELML, MTS13_SELML
